# Insect hormone biosynthesis - Daphnia pulicaria
KEGG pathway dpz00981
Organism: Daphnia pulicaria (Eukaryotes > Animals > other Arthropods > Crustaceans)
Derived from the reference map by orthology, which does not show that the pathway is active here.
Class: Metabolism > Metabolism of terpenoids and polyketides

[Molting hormone biosynthesis, insects, 2,22,25-trideoxyecdysone => ecdysone => 20-hydroxyecdysone (module M01013, complete in this genome)]
Step 1: 2,22,25-Trideoxyecdysone <=> 2,22-Dideoxyecdysone (R08133, EC 1.14.-.-). Catalysed by ecdysteroid 25-hydroxylase: phtm (124313002).
Step 2: 2,22-Dideoxyecdysone => 2-Deoxyecdysone. 2,22-Dideoxyecdysone + Oxygen + 2 Reduced adrenal ferredoxin + 2 H+ <=> 2-Deoxyecdysone + 2 Oxidized adrenal ferredoxin + H2O (R08134, EC 1.14.15.44). Catalysed by 3-dehydro-2,22-dideoxyecdysone 22-hydroxylase: 124327471.
Step 3: 2-Deoxyecdysone <=> Ecdysone (R08135, EC 1.14.-.-). Catalysed by ecdysteroid 2-hydroxylase: sad (124327514).
Step 4: Ecdysone => 20-Hydroxyecdysone. Ecdysone + Reduced acceptor + Oxygen <=> 20-Hydroxyecdysone + Acceptor + H2O (R02374, EC 1.14.99.22). Catalysed by ecdysone 20-monooxygenase: shd (124327113).

[Juvenile hormone biosynthesis, insects, farnesyl-PP => juvenile hormone III (module M01047, partly present)]
Step 1: trans,trans-Farnesyl diphosphate => (2E,6E)-Farnesol. Reaction R08144. No gene is listed for this step.
Step 2: (2E,6E)-Farnesol => 2-trans,6-trans-Farnesal. Reaction R03264. No gene is listed for this step.
Step 3: 2-trans,6-trans-Farnesal => Farnesoic acid. 2-trans,6-trans-Farnesal + NAD+ + H2O <=> Farnesoic acid + NADH + H+ (R08146, EC 1.2.1.3). Catalysed by aldehyde dehydrogenase (NAD+): Aldh (124341025), 124348656, 124349347, 124326146.
Step 4: Farnesoic acid => Methyl farnesoate. Farnesoic acid + S-Adenosyl-L-methionine <=> Methyl farnesoate + S-Adenosyl-L-homocysteine (R08147, EC 2.1.1.325). Catalysed by juvenile hormone-III synthase: jhamt (124344050).
Step 5: Methyl farnesoate => Juvenile hormone III. Methyl farnesoate + [Reduced NADPH---hemoprotein reductase] + Oxygen <=> Juvenile hormone III + [Oxidized NADPH---hemoprotein reductase] + H2O (R08148, EC 1.14.14.127). Catalysed by methyl farnesoate epoxidase / farnesoate epoxidase: 124349645, 124349655, 124349661.
Step 6: From the product of step 3: Farnesoic acid => Juvenile hormone III acid. Farnesoic acid + [Reduced NADPH---hemoprotein reductase] + Oxygen <=> Juvenile hormone III acid + [Oxidized NADPH---hemoprotein reductase] + H2O (R10925, EC 1.14.14.128). Catalysed by methyl farnesoate epoxidase / farnesoate epoxidase: 124349645, 124349655, 124349661.
Step 7: Juvenile hormone III acid => Juvenile hormone III. Juvenile hormone III acid + S-Adenosyl-L-methionine <=> Juvenile hormone III + S-Adenosyl-L-homocysteine (R08151, EC 2.1.1.325). Catalysed by juvenile hormone-III synthase: jhamt.

[Further reactions]
20-Hydroxyecdysone <=> 20,26-Dihydroxyecdysone (R08143, EC 1.14.-.-). Catalysed by 26-hydroxylase: Cyp18a1 (124313001).
Cholesterol => 7-Dehydrocholesterol. Cholesterol + Oxygen + NADH + H+ <=> 7-Dehydrocholesterol + NAD+ + 2 H2O (R11007, EC 1.14.19.21). Catalysed by cholesterol 7-desaturase: 124315332, 124335932.
7-Dehydrocholesterol <=> 14alpha-Hydroxy-5beta-cholest-7-ene-3,6-dione (R08132). Catalysed by cytochrome P450 family 307 subfamily A: 124315219.
14alpha-Hydroxy-5beta-cholest-7-ene-3,6-dione <=> 2,22-Dideoxy-3-dehydroecdysone (R08136, EC 1.14.-.-). Catalysed by ecdysteroid 25-hydroxylase: phtm.
2,22-Dideoxy-3-dehydroecdysone => 3-Dehydro-2-deoxyecdysone. 2,22-Dideoxy-3-dehydroecdysone + Oxygen + 2 Reduced adrenal ferredoxin + 2 H+ <=> 3-Dehydro-2-deoxyecdysone + 2 Oxidized adrenal ferredoxin + H2O (R08138, EC 1.14.15.44). Catalysed by 3-dehydro-2,22-dideoxyecdysone 22-hydroxylase: 124327471.
3-Dehydro-2-deoxyecdysone <=> 3-Dehydroecdysone (R08139, EC 1.14.-.-). Catalysed by ecdysteroid 2-hydroxylase: sad.
Cholesterol => 7-Dehydrocholesterol. Cholesterol + Oxygen + NADPH + H+ <=> 7-Dehydrocholesterol + NADP+ + 2 H2O (R11008, EC 1.14.19.21). Catalysed by cholesterol 7-desaturase: 124315332, 124335932.

[Modules complete in this genome]
Molting hormone biosynthesis, insects, 2,22,25-trideoxyecdysone => ecdysone => 20-hydroxyecdysone (M01013)
